One subsystem of EMBL GEMs Fictibacillus gelatini DSM 15865, a genome-scale metabolic model of Fictibacillus gelatini DSM 15865: 18 reactions and 19 genes.
The model file names no subsystems; reactions are grouped by the subsystem or pathway that their identifiers have in BiGG, VMH, KEGG or MetaCyc, so a group may be only a fragment of its pathway.

1. Aspartate carbamoyltransferase, EC 2.1.3.2
   L-Aspartate + Carbamoyl phosphate => N-Carbamoyl-L-aspartate + H+ + Phosphate  (cytosol)
   Genes: WP_026675938.1

2. Dihydroorotase, EC 3.5.2.3
   (S)-Dihydroorotate + H2O <=> N-Carbamoyl-L-aspartate + H+  (cytosol)
   Genes: WP_026675937.1

3. CTP synthase (glutamine), EC 6.3.4.2
   ATP + L-Glutamine + H2O + UTP => ADP + CTP + L-Glutamate + 2 H+ + Phosphate  (cytosol)
   Genes: WP_026677247.1

4. Dihydoorotic acid dehydrogenase  irreversible, EC 1.3.99.11
   (S)-Dihydroorotate + O2 => Hydrogen peroxide + Orotate  (cytosol)
   Genes: WP_026675933.1 and WP_026675934.1

5. Orotate phosphoribosyltransferase, EC 2.4.2.10
   Orotidine 5'-phosphate + Diphosphate <=> Orotate + 5-Phospho-alpha-D-ribose 1-diphosphate  (cytosol)
   Genes: WP_026675931.1

6. Glutamine phosphoribosyldiphosphate amidotransferase, EC 2.4.2.14
   L-Glutamine + H2O + 5-Phospho-alpha-D-ribose 1-diphosphate => L-Glutamate + Diphosphate + 5-Phospho-beta-D-ribosylamine  (cytosol)
   Genes: WP_026678336.1

7. Phosphoribosylglycinamide synthase, EC 6.3.4.13
   ATP + Glycine + 5-Phospho-beta-D-ribosylamine <=> ADP + N1-(5-Phospho-D-ribosyl)glycinamide + H+ + Phosphate  (cytosol)
   Genes: WP_026678340.1

8. Phosphoribosylglycinamide formyltransferase, EC 2.1.2.2
   10-Formyltetrahydrofolate + N1-(5-Phospho-D-ribosyl)glycinamide <=> N2-Formyl-N1-(5-phospho-D-ribosyl)glycinamide + H+ + 5,6,7,8-Tetrahydrofolate  (cytosol)
   Genes: WP_026678338.1

9. Phosphoribosylaminoimidazolecarboxamide formyltransferase, EC 2.1.2.3
   10-Formyltetrahydrofolate + 5-Amino-1-(5-Phospho-D-ribosyl)imidazole-4-carboxamide <=> 5-Formamido-1-(5-phospho-D-ribosyl)imidazole-4-carboxamide + 5,6,7,8-Tetrahydrofolate  (cytosol)
   Genes: WP_026678339.1

10. Orotidine-5'-phosphate decarboxylase, EC 4.1.1.23
   H+ + Orotidine 5'-phosphate => CO2 + UMP  (cytosol)
   Genes: WP_026675932.1

11. Phosphoribosylaminoimidazolesuccinocarboxamide synthase, EC 6.3.2.6
   5-amino-1-(5-phospho-D-ribosyl)imidazole-4-carboxylate + L-Aspartate + ATP => (S)-2-[5-Amino-1-(5-phospho-D-ribosyl)imidazole-4-carboxamido]succinate + ADP + H+ + Phosphate  (cytosol)
   Genes: WP_026678332.1

12. Adenylosuccinate lyase, EC 4.3.2.2
   (S)-2-[5-Amino-1-(5-phospho-D-ribosyl)imidazole-4-carboxamido]succinate <=> 5-Amino-1-(5-Phospho-D-ribosyl)imidazole-4-carboxamide + Fumarate  (cytosol)
   Genes: WP_026678331.1

13. Adenylsuccinate lyase, EC 4.3.2.2
   N6-(1,2-Dicarboxyethyl)-AMP <=> AMP + Fumarate  (cytosol)
   Genes: WP_026678331.1

14. Adenylosuccinate synthase, EC 6.3.4.4
   L-Aspartate + GTP + IMP => N6-(1,2-Dicarboxyethyl)-AMP + GDP + 2 H+ + Phosphate  (cytosol)
   Genes: WP_026678723.1

15. Guanylate kinase  GMPdATP, EC 2.7.4.8
   DATP + GMP <=> DADP + GDP  (cytosol)
   Genes: WP_026675926.1

16. GMP reductase, EC 1.7.1.7
   GMP + 2 H+ + NADPH => IMP + NADP+ + Ammonium  (cytosol)
   Genes: WP_026679485.1

17. IMP dehydrogenase, EC 1.1.1.205
   H2O + IMP + NAD+ => H+ + NADH + Xanthosine 5'-phosphate  (cytosol)
   Genes: WP_026675997.1 or WP_026678687.1

18. GMP synthase, EC 6.3.5.2
   ATP + L-Glutamine + H2O + Xanthosine 5'-phosphate => AMP + L-Glutamate + GMP + 2 H+ + Diphosphate  (cytosol)
   Genes: WP_026678639.1

Subsystem: Purine and Pyrimidine Biosynthesis